Ligases: forming phosphoric ester bonds (EC 6.5) in the metabolic network rhea_AQUAE of Aquifex aeolicus (strain VF5)

- RNA 3'-terminal-phosphate cyclase (ATP): a 3'-end 3'-phospho-ribonucleotide-RNA + ATP <=> a 3'-end 2',3'-cyclophospho-ribonucleotide-RNA + diphosphate + AMP [generic compartment 1]. Genes: aq_642. EC 6.5.1.4
